Gorai.002G067300 targets
Gossypium raimondii, PlantRegMap

Method: promoter scan with the factor's binding motif, no further support

Genes with the motif in their promoter (616):
Gorai.004G033700, Gorai.006G024700, Gorai.009G300400, Gorai.008G158900, Gorai.004G062000, Gorai.008G285800, Gorai.008G077700, Gorai.002G255500, Gorai.005G038600, Gorai.002G032500, Gorai.013G268800, Gorai.011G085300, Gorai.002G159600, Gorai.001G141600, Gorai.010G005000, Gorai.003G041800, Gorai.007G343900, Gorai.004G231300, Gorai.005G256800, Gorai.007G013200, Gorai.004G206400, Gorai.006G212000, Gorai.002G184600, Gorai.001G119100, Gorai.008G220800,
Gorai.012G049800, Gorai.005G174600, Gorai.012G128600, Gorai.009G166600, Gorai.002G202900, Gorai.009G267900, Gorai.011G247700, Gorai.010G187800, Gorai.003G021300, Gorai.011G266600, Gorai.007G151400, Gorai.003G004500, Gorai.009G204500, Gorai.001G090500, Gorai.009G332400, Gorai.009G330800, Gorai.006G097600, Gorai.009G436400, Gorai.009G416800, Gorai.011G023400, Gorai.008G082500, Gorai.009G112600, Gorai.011G133000, Gorai.005G087000, Gorai.005G220500,
Gorai.013G251300, Gorai.010G034600, Gorai.012G085100, Gorai.008G200600, Gorai.008G134900, Gorai.011G041000, Gorai.008G128400, Gorai.009G351500, Gorai.013G256700, Gorai.004G201000, Gorai.008G239900, Gorai.010G206200, Gorai.011G202200, Gorai.005G000100, Gorai.012G000300, Gorai.004G033900, Gorai.009G125500, Gorai.001G156400, Gorai.008G110500, Gorai.011G121800, Gorai.001G225000, Gorai.007G116700, Gorai.009G258200, Gorai.006G043200, Gorai.N007300,
Gorai.009G096100, Gorai.008G263100, Gorai.008G076600, Gorai.005G020700, Gorai.004G156900, Gorai.008G199800, Gorai.010G150000, Gorai.009G042900, Gorai.004G045000, Gorai.006G183400, Gorai.002G062800, Gorai.002G045000, Gorai.004G082600, Gorai.010G108400, Gorai.013G100800, Gorai.011G031900, Gorai.002G049600, Gorai.007G025700, Gorai.013G237900, Gorai.002G080700, Gorai.004G134100, Gorai.010G243000, Gorai.004G250000, Gorai.013G021800, Gorai.003G155200,
Gorai.N001700, Gorai.007G312000, Gorai.009G020000, Gorai.002G132400, Gorai.012G015500, Gorai.003G147400, Gorai.002G118300, Gorai.011G295200, Gorai.008G255700, Gorai.008G004200, Gorai.010G078900, Gorai.010G181500, Gorai.005G250400, Gorai.005G089600, Gorai.007G149900, Gorai.009G271400, Gorai.001G140800, Gorai.003G116000, Gorai.007G034100, Gorai.009G418900, Gorai.013G008900, Gorai.002G069100, Gorai.003G012300, Gorai.007G030300, Gorai.013G085100,
Gorai.008G026600, Gorai.002G205600, Gorai.010G134400, Gorai.011G116500, Gorai.009G407500, Gorai.001G103300, Gorai.002G253800, Gorai.009G091600, Gorai.008G213300, Gorai.001G005000, Gorai.009G011000, Gorai.002G086400, Gorai.004G065000, Gorai.013G270300, Gorai.002G124400, Gorai.002G031200, Gorai.008G128500, Gorai.008G017700, Gorai.005G202800, Gorai.004G177400, Gorai.004G053800, Gorai.002G233500, Gorai.002G191800, Gorai.009G298900, Gorai.001G146000,
Gorai.009G031300, Gorai.008G293200, Gorai.007G363800, Gorai.006G029300, Gorai.004G046800, Gorai.013G186300, Gorai.011G135800, Gorai.009G066700, Gorai.002G162300, Gorai.005G249000, Gorai.004G208100, Gorai.010G028300, Gorai.009G286800, Gorai.012G055800, Gorai.N015800, Gorai.009G404800, Gorai.001G119300, Gorai.002G179300, Gorai.008G179500, Gorai.011G276700, Gorai.008G099600, Gorai.010G054800, Gorai.005G117000, Gorai.004G177600, Gorai.004G280000,
Gorai.006G177800, Gorai.011G162800, Gorai.012G186200, Gorai.004G049800, Gorai.005G242700, Gorai.002G213600, Gorai.006G120800, Gorai.006G070500, Gorai.009G339100, Gorai.013G269000, Gorai.002G167000, Gorai.009G096200, Gorai.013G066500, Gorai.004G047000, Gorai.011G072700, Gorai.012G009400, Gorai.003G139500, Gorai.009G223100, Gorai.009G192300, Gorai.005G027400, Gorai.009G055900, Gorai.013G198000, Gorai.011G204800, Gorai.009G076400, Gorai.008G160000,
Gorai.N002200, Gorai.005G081700, Gorai.001G130900, Gorai.011G017800, Gorai.008G073200, Gorai.007G358700, Gorai.006G111800, Gorai.003G121300, Gorai.001G224100, Gorai.005G038100, Gorai.011G144600, Gorai.N011100, Gorai.011G245100, Gorai.005G188500, Gorai.009G211100, Gorai.011G101700, Gorai.002G026800, Gorai.010G243400, Gorai.001G008400, Gorai.001G160600, Gorai.004G181100, Gorai.009G041700, Gorai.005G063800, Gorai.013G155100, Gorai.006G084100,
Gorai.009G336800, Gorai.004G005700, Gorai.009G242600, Gorai.007G155700, Gorai.009G305600, Gorai.001G273100, Gorai.011G220000, Gorai.007G209500, Gorai.007G322500, Gorai.004G215500, Gorai.013G268700, Gorai.008G092500, Gorai.001G011900, Gorai.006G080700, Gorai.013G201900, Gorai.004G148500, Gorai.013G166800, Gorai.010G003900, Gorai.011G055300, Gorai.007G271400, Gorai.013G047900, Gorai.012G171600, Gorai.001G073900, Gorai.002G125700, Gorai.001G224900,
Gorai.012G125100, Gorai.004G210800, Gorai.003G107000, Gorai.003G134100, Gorai.013G024500, Gorai.009G121500, Gorai.005G181200, Gorai.012G114100, Gorai.004G183100, Gorai.005G253900, Gorai.010G099300, Gorai.007G299900, Gorai.008G104500, Gorai.002G071400, Gorai.005G120600, Gorai.006G188100, Gorai.008G179700, Gorai.006G202200, Gorai.002G044700, Gorai.009G140300, Gorai.001G156900, Gorai.010G131000, Gorai.001G208300, Gorai.001G113400, Gorai.002G141500,
Gorai.009G300300, Gorai.004G021100, Gorai.011G112200, Gorai.002G254900, Gorai.007G038600, Gorai.007G263200, Gorai.010G110900, Gorai.005G168100, Gorai.007G030700, Gorai.004G123400, Gorai.007G297900, Gorai.008G247200, Gorai.009G251200, Gorai.009G185000, Gorai.002G085800, Gorai.007G001300, Gorai.008G152300, Gorai.010G254000, Gorai.005G089700, Gorai.006G253400, Gorai.007G119400, Gorai.013G140600, Gorai.006G200500, Gorai.004G230200, Gorai.013G025400,
Gorai.009G356400, Gorai.009G372300, Gorai.005G065500, Gorai.001G084300, Gorai.013G212000, Gorai.011G266500, Gorai.001G001700, Gorai.013G242800, Gorai.012G055900, Gorai.009G440400, Gorai.002G092000, Gorai.008G189200, Gorai.008G079700, Gorai.008G087900, Gorai.007G165100, Gorai.N011900, Gorai.013G165700, Gorai.009G234800, Gorai.005G115200, Gorai.002G105500, Gorai.003G169300, Gorai.013G125200, Gorai.007G176500, Gorai.004G267900, Gorai.009G028900,
Gorai.004G077300, Gorai.006G006200, Gorai.009G074300, Gorai.007G194600, Gorai.001G120100, Gorai.002G216600, Gorai.006G213100, Gorai.004G005600, Gorai.006G105900, Gorai.001G137900, Gorai.007G132800, Gorai.001G215200, Gorai.013G064200, Gorai.001G025100, Gorai.002G128500, Gorai.003G038300, Gorai.007G103200, Gorai.004G027700, Gorai.013G224800, Gorai.011G290000, Gorai.007G028400, Gorai.006G273700, Gorai.011G243100, Gorai.001G099500, Gorai.010G256700,
Gorai.009G425900, Gorai.011G284800, Gorai.003G182000, Gorai.013G100700, Gorai.009G082800, Gorai.001G146200, Gorai.011G277100, Gorai.003G062100, Gorai.010G184000, Gorai.007G216300, Gorai.006G129000, Gorai.009G111600, Gorai.008G155200, Gorai.004G190100, Gorai.006G037000, Gorai.N014700, Gorai.013G204000, Gorai.009G345000, Gorai.006G160300, Gorai.004G023600, Gorai.007G336600, Gorai.006G090500, Gorai.007G242400, Gorai.012G058100, Gorai.009G057200,
Gorai.007G188900, Gorai.007G193100, Gorai.001G056700, Gorai.007G339100, Gorai.009G033200, Gorai.006G212800, Gorai.008G178500, Gorai.008G296600, Gorai.003G042600, Gorai.011G190000, Gorai.009G015200, Gorai.009G311000, Gorai.001G246500, Gorai.008G216100, Gorai.007G242800, Gorai.005G164300, Gorai.002G181600, Gorai.005G023800, Gorai.008G068900, Gorai.004G106900, Gorai.013G210600, Gorai.012G060400, Gorai.013G085200, Gorai.N009800, Gorai.010G144600,
Gorai.008G243900, Gorai.005G141800, Gorai.009G188900, Gorai.009G024600, Gorai.009G147000, Gorai.002G213300, Gorai.010G150100, Gorai.007G372900, Gorai.001G138500, Gorai.006G201000, Gorai.002G237900, Gorai.010G133800, Gorai.009G440000, Gorai.010G193300, Gorai.004G233900, Gorai.005G129000, Gorai.001G211300, Gorai.008G260700, Gorai.002G000100, Gorai.011G248200, Gorai.002G028900, Gorai.009G189500, Gorai.005G047100, Gorai.003G130400, Gorai.005G267400,
Gorai.010G211300, Gorai.007G096400, Gorai.008G261400, Gorai.004G112400, Gorai.002G077800, Gorai.008G117500, Gorai.009G151000, Gorai.003G041600, Gorai.007G118000, Gorai.012G091100, Gorai.011G021800, Gorai.001G254700, Gorai.011G164300, Gorai.004G279700, Gorai.003G073300, Gorai.005G249400, Gorai.002G112000, Gorai.002G195400, Gorai.008G203300, Gorai.007G107200, Gorai.003G153700, Gorai.009G030000, Gorai.007G224500, Gorai.006G052600, Gorai.004G201900,
Gorai.011G013300, Gorai.007G304900, Gorai.013G194300, Gorai.009G047700, Gorai.009G161400, Gorai.002G012800, Gorai.007G050300, Gorai.008G117300, Gorai.004G068800, Gorai.002G099600, Gorai.010G161500, Gorai.011G288100, Gorai.004G108200, Gorai.013G083000, Gorai.007G057400, Gorai.009G231700, Gorai.004G058800, Gorai.010G003800, Gorai.005G034000, Gorai.005G064100, Gorai.010G164700, Gorai.011G111800, Gorai.008G088100, Gorai.007G045200, Gorai.007G031100,
Gorai.005G141700, Gorai.005G141200, Gorai.008G151400, Gorai.011G114100, Gorai.005G124500, Gorai.002G177200, Gorai.005G054300, Gorai.010G112600, Gorai.009G426800, Gorai.004G268500, Gorai.002G106800, Gorai.009G327600, Gorai.002G161100, Gorai.002G008400, Gorai.003G166900, Gorai.010G051900, Gorai.004G178800, Gorai.010G253200, Gorai.012G138600, Gorai.012G070000, Gorai.011G086300, Gorai.010G155000, Gorai.008G284100, Gorai.009G396800, Gorai.001G260200,
Gorai.009G455000, Gorai.005G208300, Gorai.008G229100, Gorai.005G018100, Gorai.008G236800, Gorai.004G071200, Gorai.005G078600, Gorai.011G053200, Gorai.001G021800, Gorai.007G294500, Gorai.002G265000, Gorai.013G145900, Gorai.007G292400, Gorai.003G172400, Gorai.003G080600, Gorai.006G151300, Gorai.002G097800, Gorai.009G322700, Gorai.007G251000, Gorai.012G093600, Gorai.007G290500, Gorai.002G169900, Gorai.013G211700, Gorai.001G235800, Gorai.010G095300,
Gorai.005G038000, Gorai.013G163200, Gorai.005G042300, Gorai.004G261800, Gorai.007G116600, Gorai.007G114500, Gorai.005G036500, Gorai.009G058800, Gorai.002G168700, Gorai.012G034400, Gorai.007G060700, Gorai.003G160500, Gorai.001G033500, Gorai.006G006100, Gorai.007G100500, Gorai.005G231400, Gorai.012G094600, Gorai.004G009600, Gorai.009G189700, Gorai.013G101900, Gorai.009G266800, Gorai.013G007900, Gorai.013G185600, Gorai.009G211800, Gorai.005G165600,
Gorai.011G156600, Gorai.011G255300, Gorai.007G046900, Gorai.006G244800, Gorai.006G198100, Gorai.007G031000, Gorai.008G216800, Gorai.004G069200, Gorai.N018700, Gorai.001G061200, Gorai.007G021700, Gorai.008G021500, Gorai.001G138000, Gorai.012G087000, Gorai.009G438300, Gorai.005G118200, Gorai.010G173400, Gorai.010G115900, Gorai.001G045600, Gorai.006G183200, Gorai.009G275600, Gorai.001G229700, Gorai.009G306700, Gorai.010G217500, Gorai.012G114800,
Gorai.005G263900, Gorai.007G171400, Gorai.007G241600, Gorai.003G104200, Gorai.006G160900, Gorai.009G240800, Gorai.011G257700, Gorai.011G032000, Gorai.004G121900, Gorai.007G095700, Gorai.008G123000, Gorai.001G081900, Gorai.011G024200, Gorai.001G181400, Gorai.007G311100, Gorai.002G116000, Gorai.011G111000, Gorai.005G027900, Gorai.008G203900, Gorai.011G181100, Gorai.009G050200, Gorai.004G049400, Gorai.007G092300, Gorai.005G244300, Gorai.009G432300,
Gorai.009G342900, Gorai.001G190100, Gorai.004G034400, Gorai.011G036300, Gorai.010G083000, Gorai.001G120400, Gorai.006G115100, Gorai.011G241200, Gorai.010G157600, Gorai.007G364900, Gorai.008G159700, Gorai.005G182000, Gorai.007G147900, Gorai.004G055300, Gorai.002G059300, Gorai.009G404600
